Pathway: Polyketide sugar unit biosynthesis - Natronomonas salina
KEGG pathway nsal00523
Organism: Natronomonas salina (Prokaryotes > Archaea > Methanobacteriota > Natronomonas)
Projected from a reference pathway through KEGG orthologs, so not all of it need apply to this organism.
Class: Metabolism > Metabolism of terpenoids and polyketides

dTDP-L-Rha biosynthesis, Glc-1P => dTDP-L-Rha (module M00793, partly present)
(1) D-Glucose 1-phosphate => dTDP-glucose. dTTP + D-Glucose 1-phosphate <=> Diphosphate + dTDP-glucose (R02328, EC 2.7.7.24). Catalysed by glucose-1-phosphate thymidylyltransferase: HWV07_00645, HWV07_05500, HWV07_17915, HWV07_07080; UDP-N-acetylglucosamine diphosphorylase / glucose-1-phosphate thymidylyltransferase / UDP-N-acetylgalactosamine diphosphorylase / glucosamine-1-phosphate N-acetyltransferase / galactosamine-1-phosphate N-acetyltransferase: HWV07_01550.
(2) dTDP-glucose => dTDP-4-oxo-6-deoxy-D-glucose. dTDP-glucose <=> dTDP-4-oxo-6-deoxy-D-glucose + H2O (R06513, EC 4.2.1.46). Catalysed by dTDP-glucose 4,6-dehydratase: HWV07_06830.
(3) dTDP-4-oxo-6-deoxy-D-glucose => dTDP-4-dehydro-beta-L-rhamnose. Reaction R06514. No gene is listed for this step.
(4) dTDP-4-dehydro-beta-L-rhamnose => dTDP-L-rhamnose. Reaction R02777. No gene is listed for this step.
